Pathway: Acarbose and validamycin biosynthesis - Candidatus Methylopumilus universalis
KEGG pathway muv00525
Organism: Candidatus Methylopumilus universalis (Prokaryotes > Bacteria > Betaproteobacteria > Methylopumilus)
Derived from the reference map by orthology, which does not show that the pathway is active here.
Only part of this genome's gene assignments is listed here.
Class: Metabolism > Biosynthesis of other secondary metabolites

Reactions:
  dTDP-glucose => dTDP-4-oxo-6-deoxy-D-glucose. dTDP-glucose <=> dTDP-4-oxo-6-deoxy-D-glucose + H2O (R06513, EC 4.2.1.46). Catalysed by dTDP-glucose 4,6-dehydratase: rfbB (FIT94_04165).
